Glycine biosynthesis in Natronococcus pandeyae

Class: Amino-acid biosynthesis. Proteins placed by automatic annotation (unreviewed entries).

Sub-pathway: glycine from L-serine
Step 1 of 1: glycine hydroxymethyltransferase (EC 2.1.2.1). Genes: glyA (CV102_21370, A0A8J8Q0L3)
  (6R)-5,10-methylene-5,6,7,8-tetrahydrofolate + glycine + H2O = (6S)-5,6,7,8-tetrahydrofolate + L-serine [RHEA:15481]
